L-arginine biosynthesis in Arcticibacter svalbardensis MN12-7

Class: Amino-acid biosynthesis. Proteins placed by automatic annotation (unreviewed entries).

Sub-pathway: N(2)-acetyl-L-ornithine from L-glutamate
Step 2 of 4: acetylglutamate kinase (EC 2.7.2.8). Genes: argB (ADIARSV_2086, R9GS97)
  N-acetyl-L-glutamate + ATP = N-acetyl-L-glutamyl 5-phosphate + ADP [RHEA:14629]
Step 3 of 4: N-acetyl-gamma-glutamyl-phosphate reductase (EC 1.2.1.38). Genes: argC (ADIARSV_2089, R9GT57)
  N-acetyl-L-glutamate 5-semialdehyde + phosphate + NADP(+) = N-acetyl-L-glutamyl 5-phosphate + NADPH + H(+) [RHEA:21588]

Sub-pathway: carbamoyl phosphate from bicarbonate
Step 1 of 1: carbamoyl-phosphate synthase (glutamine-hydrolyzing) (EC 6.3.5.5). Genes: carA (ADIARSV_2250, R9GS46)
  hydrogencarbonate + L-glutamine + 2 ATP + H2O = carbamoyl phosphate + L-glutamate + 2 ADP + phosphate + 2 H(+) [RHEA:18633]
  L-glutamine + H2O = L-glutamate + NH4(+) [RHEA:15889]

Sub-pathway: L-arginine from L-ornithine and carbamoyl phosphate
Step 3 of 3: argininosuccinate lyase (EC 4.3.2.1). Genes: argH (ADIARSV_2083, R9H0H6)
  2-(N(omega)-L-arginino)succinate = fumarate + L-arginine [RHEA:24020]

Not placed at a step:
Member: N-succinylornithine carbamoyltransferase (EC 2.1.3.11). Genes: argF' (ADIARSV_2087, R9GSR4)
  N(2)-succinyl-L-ornithine + carbamoyl phosphate = N(2)-succinyl-L-citrulline + phosphate + H(+) [RHEA:25884]
Other members. Genes: ADIARSV_2090 (R9GSN6)
